# Glutathione metabolism - Polymorphospora rubra
KEGG pathway pry00480
Organism: Polymorphospora rubra (Prokaryotes > Bacteria > Actinomycetota > Polymorphospora)
Genes are placed on KEGG's reference pathway by orthology. The organism may not use every step.
Class: Metabolism > Metabolism of other amino acids

Reactions:
* L-Glutamate => gamma-L-Glutamyl-L-cysteine. ATP + L-Glutamate + L-Cysteine <=> ADP + Orthophosphate + gamma-L-Glutamyl-L-cysteine (R00894, EC 6.3.2.2). Catalysed by glutamate---cysteine ligase / carboxylate-amine ligase: Prubr_36160.
* 5-Oxoproline => L-Glutamate. ATP + 5-Oxoproline + 2 H2O <=> ADP + Orthophosphate + L-Glutamate (R00251, EC 3.5.2.9). Catalysed by 5-oxoprolinase (ATP-hydrolysing) subunit A: Prubr_24040.
* Glutathione => Glutathione disulfide. Hydrogen peroxide + 2 Glutathione <=> Glutathione disulfide + 2 H2O (R00274, EC 1.11.1.9). Catalysed by glutathione peroxidase: Prubr_04390.
* Glutathione => Cys-Gly + L-Glutamate. Glutathione + H2O <=> Cys-Gly + L-Glutamate (R00494, EC 3.4.19.13). Catalysed by gamma-glutamyltranspeptidase / glutathione hydrolase: Prubr_29760.
* Cys-Gly => Glycine + L-Cysteine. Cys-Gly + H2O <=> L-Cysteine + Glycine (R00899, EC 3.4.11.1, 3.4.11.2). Catalysed by leucyl aminopeptidase: pepA_1 (Prubr_05100), pepA_2 (Prubr_32170); aminopeptidase N: Prubr_08400, pepN (Prubr_08910), Prubr_46690.
* Glutathione + L-Amino acid => (5-L-Glutamyl)-L-amino acid + Cys-Gly. Glutathione + L-Amino acid <=> Cys-Gly + (5-L-Glutamyl)-L-amino acid (R01262, EC 2.3.2.2). Catalysed by gamma-glutamyltranspeptidase / glutathione hydrolase: Prubr_29760.
* R-S-Glutathione => R-S-Cysteinylglycine + L-Glutamate. R-S-Glutathione + H2O <=> R-S-Cysteinylglycine + L-Glutamate (R03916, EC 2.3.2.2). Catalysed by gamma-glutamyltranspeptidase / glutathione hydrolase: Prubr_29760.
* R-S-Cysteinylglycine => S-Substituted L-cysteine + Glycine. R-S-Cysteinylglycine + H2O <=> S-Substituted L-cysteine + Glycine (R04951, EC 3.4.11.1, 3.4.11.2). Catalysed by leucyl aminopeptidase: pepA_1, pepA_2; aminopeptidase N: Prubr_08400, pepN, Prubr_46690.
* NADP+ => NADPH. Isocitrate + NADP+ <=> 2-Oxoglutarate + CO2 + NADPH + H+ (R00267, EC 1.1.1.42). Catalysed by isocitrate dehydrogenase: icd (Prubr_14740).
* NADP+ => NADPH. 6-Phospho-D-gluconate + NADP+ <=> D-Ribulose 5-phosphate + CO2 + NADPH + H+ (R01528, EC 1.1.1.44). Catalysed by 6-phosphogluconate dehydrogenase: gnD (Prubr_24900).
* NADP+ => NADPH. beta-D-Glucose 6-phosphate + NADP+ <=> D-Glucono-1,5-lactone 6-phosphate + NADPH + H+ (R02736, EC 1.1.1.363, 1.1.1.49). Catalysed by glucose-6-phosphate 1-dehydrogenase: zwf (Prubr_02360).
* Putrescine => Spermidine. S-Adenosylmethioninamine + Putrescine <=> 5'-Methylthioadenosine + Spermidine (R01920, EC 2.5.1.16). Catalysed by spermidine synthase: speE1 (Prubr_23740).
* Cadaverine => Aminopropylcadaverine. S-Adenosylmethioninamine + Cadaverine <=> 5'-Methylthioadenosine + Aminopropylcadaverine (R08359, EC 2.5.1.16). Catalysed by spermidine synthase: speE1.

Compounds on the reference map, across all species:
NADPH; NADP+; Acetyl-CoA; L-Glutamate; Glycine; Glutathione; Ascorbate; L-Ornithine; L-Cysteine; Glutathione disulfide; Putrescine; L-Amino acid; Spermidine; gamma-L-Glutamyl-L-cysteine; Spermine; RX; Cys-Gly; Cadaverine; 5-Oxoproline; Trypanothione; R-S-Glutathione; Trypanothione disulfide; Bis-gamma-glutamylcystine; (5-L-Glutamyl)-L-amino acid; Dehydroascorbate; S-Substituted L-cysteine; S-Substituted N-acetyl-L-cysteine; R-S-Cysteinylglycine; Glutathionylspermidine; Glutathionylspermine; Bis(glutathionyl)spermine; Bis(glutathionyl)spermine disulfide; Aminopropylcadaverine; Glutathionylaminopropylcadaverine; Homotrypanothione; Homotrypanothione disulfide; Tryparedoxin; Tryparedoxin disulfide

Related pathways:
* Arginine biosynthesis; Alanine, aspartate and glutamate metabolism; Cysteine and methionine metabolism; Taurine and hypotaurine metabolism; Cyanoamino acid metabolism
